Transport, extracellular in Sorangium cellulosum So ce56 So ce 56
Subsystem of EMBL GEMs Sorangium cellulosum So ce56 So ce 56, a genome-scale metabolic model of Sorangium cellulosum So ce56 So ce 56. It holds 25 reactions and 21 genes.
The model file names no subsystems; reactions are grouped by the subsystem or pathway that their identifiers have in BiGG, VMH, KEGG or MetaCyc, so a group may be only a fragment of its pathway.

- Acetaldehyde [extracellular space] <-> Acetaldehyde [cytosol]. Acetaldehyde reversible transport, spontaneous (no gene).
- N-Acetylneuraminate [extracellular space] + H+ [extracellular space] -> N-Acetylneuraminate [cytosol] + H+ [cytosol]. N-acetylneuraminate proton symport, encoded by WP_086018301.1.
- 2-Oxoglutarate [extracellular space] + H+ [extracellular space] <-> 2-Oxoglutarate [cytosol] + H+ [cytosol]. 2 oxoglutarate reversible transport via symport, encoded by WP_086018301.1.
- L-Arginine [extracellular space] + H+ [extracellular space] -> L-Arginine [cytosol] + H+ [cytosol]. L arganine reversible transport via proton symport, encoded by WP_012237198.1.
- Benzoate [extracellular space] <-> Benzoate [cytosol]. Benzoate transport (diffusion), spontaneous (no gene).
- Choline [extracellular space] + H+ [extracellular space] <-> Choline [cytosol] + H+ [cytosol]. Choline transport via proton symport, no gene assigned.
- CO2 [extracellular space] <-> CO2 [cytosol]. CO2 transporter via diffusion, spontaneous (no gene).
- D-Glyceraldehyde [extracellular space] <-> D-Glyceraldehyde [cytosol]. Glyceraldehyde facilitated diffusion, encoded by WP_012238243.1.
- Glycerol [cytosol] <-> Glycerol [extracellular space]. Glycerol transport via channel, encoded by WP_012238243.1.
- H2O [extracellular space] <-> H2O [cytosol]. H2O transport via diffusion, encoded by WP_012234608.1 (can also be spontaneous).
- Hydrogen sulfide [extracellular space] <-> Hydrogen sulfide [cytosol]. H2St, spontaneous (no gene).
- H+ [extracellular space] + Potassium [extracellular space] -> H+ [cytosol] + Potassium [cytosol]. Potassium reversible transport  via proton symport, encoded by WP_012235891.1 or (WP_012235891.1 and WP_049876271.1).
- H+ [extracellular space] + Lactose [extracellular space] <-> H+ [cytosol] + Lactose [cytosol]. Lactose transport via proton symport, no gene assigned.
- H+ [extracellular space] + L-Lactate [extracellular space] <-> H+ [cytosol] + L-Lactate [cytosol]. L lactate reversible transport via proton symport, encoded by WP_012234074.1.
- Methanol [extracellular space] <-> Methanol [cytosol]. Methanol diffusion, no gene assigned.
- Sodium [cytosol] + H+ [extracellular space] -> H+ [cytosol] + Sodium [extracellular space]. Sodium proton antiporter  HNA is 11, encoded by WP_012234566.1 or WP_012234568.1 or WP_012234569.1 or WP_012234570.1 or WP_012234571.1 or WP_012235900.1 or WP_012241186.1 or WP_012241190.1.
- Ammonium [extracellular space] <-> Ammonium [cytosol]. Ammonia reversible transport, encoded by WP_012235008.1 or WP_012239998.1 (can also be spontaneous).
- Nitric oxide [extracellular space] <-> Nitric oxide [cytosol]. NO transport (diffusion), no gene assigned.
- O2 [extracellular space] <-> O2 [cytosol]. O2 transport  diffusion, spontaneous (no gene).
- H+ [extracellular space] + Phosphate [extracellular space] <-> H+ [cytosol] + Phosphate [cytosol]. Phosphate reversible transport via symport, encoded by WP_012234975.1 or WP_012236055.1.
- H+ [extracellular space] + L-Proline [extracellular space] <-> H+ [cytosol] + L-Proline [cytosol]. L proline reversible transport via proton symport, encoded by WP_086018301.1.
- H+ [extracellular space] + Pyruvate [extracellular space] <-> H+ [cytosol] + Pyruvate [cytosol]. Pyruvate transport in via proton symport, encoded by WP_012234074.1.
- 2 Sodium [extracellular space] + Sulfate [extracellular space] -> 2 Sodium [cytosol] + Sulfate [cytosol]. SO4t4 2, encoded by WP_012232759.1.
- Spermidine [cytosol] + H+ [extracellular space] -> H+ [cytosol] + Spermidine [extracellular space]. Spermidine transport out via proton antiport, encoded by WP_012238473.1.
- Urea [extracellular space] <-> Urea [cytosol]. Urea transport via facilitate diffusion, encoded by WP_012238243.1.